UMP biosynthesis via salvage pathway in Georgenia soli

Class: Pyrimidine metabolism. Proteins placed by automatic annotation (unreviewed entries).

Sub-pathway: UMP from uracil
Step 1 of 1: uracil phosphoribosyltransferase (EC 2.4.2.9). Genes: upp (ATJ97_1806, A0A2A9EKH0)
  UMP + diphosphate = 5-phospho-alpha-D-ribose 1-diphosphate + uracil [RHEA:13017]
